Pentose phosphate pathway in Microcella alkaliphila JAM-AC0309

Genome GCF_002355395.1 (Actinomycetota); 7 of 8 orthologous groups present.

- Zwf, Glucose-6-phosphate dehydrogenase (COG0364; EC 1.1.1.49): CPY97_RS06210 (WP_096421245.1, 473 aa), CPY97_RS07245 (WP_096421440.1, 504 aa)
- Pgl, 6-phosphogluconolactonase (COG0363; EC 3.1.1.31): CPY97_RS07235 (WP_096421436.1, 279 aa)
- Gnd, 6-phosphogluconate dehydrogenase (COG0362; EC 1.1.1.44): CPY97_RS04060 (WP_096420898.1, 482 aa)
- Rpe, Ribulose-5-phosphate 3-epimerase (COG0036; EC 5.1.3.1): CPY97_RS06980 (WP_096421376.1, 223 aa)
- RpiB, Ribose 5-phosphate isomerase B (COG0698; EC 5.3.1.6): CPY97_RS10260 (WP_096422452.1, 161 aa)
- TktA, Transketolase (COG0021; EC 2.2.1.1): CPY97_RS07260 (WP_096421446.1, 697 aa)
- TalB, Transaldolase (COG0176; EC 2.2.1.2): CPY97_RS07255 (WP_096421444.1, 369 aa)
Not found in this genome: RpiA (COG0120)
